Pathway: Toluene degradation - Jejuibacter calystegiae
KEGG pathway izh00623
Organism: Jejuibacter calystegiae (Prokaryotes > Bacteria > Enterobacteria > Jejuibacter)
Derived from the reference map by orthology, which does not show that the pathway is active here.
Class: Metabolism > Xenobiotics biodegradation and metabolism

[Reactions]
  Benzaldehyde => Benzoate. Benzaldehyde + NAD+ + H2O <=> Benzoate + NADH + H+ (R01419, EC 1.2.1.28). Catalysed by benzaldehyde dehydrogenase (NAD): FEM41_18075.
  3-Hydroxybenzaldehyde => 3-Hydroxybenzoate. 3-Hydroxybenzaldehyde + NAD+ + H2O <=> 3-Hydroxybenzoate + NADH + H+ (R07667, EC 1.2.1.28). Catalysed by benzaldehyde dehydrogenase (NAD): FEM41_18075.
  4-Hydroxybenzaldehyde => 4-Hydroxybenzoate. 4-Hydroxybenzaldehyde + NAD+ + H2O <=> 4-Hydroxybenzoate + NADH + H+ (R01293, EC 1.2.1.28). Catalysed by benzaldehyde dehydrogenase (NAD): FEM41_18075.
  4-Methylcatechol => 3-Methyl-cis,cis-hexadienedioate. 4-Methylcatechol + Oxygen <=> 3-Methyl-cis,cis-hexadienedioate (R05299, EC 1.13.11.1). Catalysed by catechol 1,2-dioxygenase: catA (FEM41_18130).
  3-Methyl-cis,cis-hexadienedioate => 4-Methylmuconolactone. 4-Methylmuconolactone <=> 3-Methyl-cis,cis-hexadienedioate (R05300, EC 5.5.1.1). Catalysed by muconate cycloisomerase: FEM41_18140.
  3-Methyl-cis,cis-hexadienedioate <=> 3-Methylmuconolactone (R09229, EC 5.5.1.1). Catalysed by muconate cycloisomerase: FEM41_18140.
  3-Chloro-2-methyldienelactone => 3-Chloro-2-methylmaleylacetate. 3-Chloro-2-methyldienelactone + H2O <=> 3-Chloro-2-methylmaleylacetate (R09220, EC 3.1.1.45). Catalysed by carboxymethylenebutenolidase: FEM41_06760.
  2-Chloro-5-methyl-cis-dienelactone => 2-Chloro-5-methylmaleylacetate. 2-Chloro-5-methyl-cis-dienelactone + H2O <=> 2-Chloro-5-methylmaleylacetate (R09222, EC 3.1.1.45). Catalysed by carboxymethylenebutenolidase: FEM41_06760.
